# Glutathione metabolism - Pseudomonas fuscovaginae
KEGG pathway pfuv00480
Organism: Pseudomonas fuscovaginae (Prokaryotes > Bacteria > other Gammaproteobacteria > Pseudomonas)
The steps and any description are KEGG's general ones. This genome's genes are matched to them by orthology.
Only part of this genome's gene assignments is listed here.
Class: Metabolism > Metabolism of other amino acids

## Glutathione biosynthesis, glutamate => glutathione (module M00118, complete in this genome)
Step 1: L-Glutamate => gamma-L-Glutamyl-L-cysteine. ATP + L-Glutamate + L-Cysteine <=> ADP + Orthophosphate + gamma-L-Glutamyl-L-cysteine (R00894, EC 6.3.2.2). Catalysed by glutamate---cysteine ligase: gshA (NLK61_15030).
Step 2: gamma-L-Glutamyl-L-cysteine => Glutathione. ATP + gamma-L-Glutamyl-L-cysteine + Glycine <=> ADP + Orthophosphate + Glutathione (R00497, EC 6.3.2.3). Catalysed by glutathione synthase: gshB (NLK61_15530).

## Further reactions
* NADPH + Glutathione disulfide => NADP+ + Glutathione. 2 Glutathione + NADP+ <=> Glutathione disulfide + NADPH + H+ (R00115, EC 1.8.1.7). Catalysed by glutathione reductase (NADPH): gorA (NLK61_00410).
* Glutathione => Glutathione disulfide. Hydrogen peroxide + 2 Glutathione <=> Glutathione disulfide + 2 H2O (R00274, EC 1.11.1.9). Catalysed by glutathione peroxidase: NLK61_04775.
* Glutathione => Cys-Gly + L-Glutamate. Glutathione + H2O <=> Cys-Gly + L-Glutamate (R00494, EC 3.4.19.13). Catalysed by gamma-glutamyltranspeptidase / glutathione hydrolase: NLK61_02705.
* Cys-Gly => Glycine + L-Cysteine. Cys-Gly + H2O <=> L-Cysteine + Glycine (R00899, EC 3.4.11.1, 3.4.11.2). Catalysed by leucyl aminopeptidase: NLK61_07830; aminopeptidase N: pepN (NLK61_23640).
* Glutathione + L-Amino acid => (5-L-Glutamyl)-L-amino acid + Cys-Gly. Glutathione + L-Amino acid <=> Cys-Gly + (5-L-Glutamyl)-L-amino acid (R01262, EC 2.3.2.2). Catalysed by gamma-glutamyltranspeptidase / glutathione hydrolase: NLK61_02705.
* R-S-Glutathione => R-S-Cysteinylglycine + L-Glutamate. R-S-Glutathione + H2O <=> R-S-Cysteinylglycine + L-Glutamate (R03916, EC 2.3.2.2). Catalysed by gamma-glutamyltranspeptidase / glutathione hydrolase: NLK61_02705.
* R-S-Cysteinylglycine => S-Substituted L-cysteine + Glycine. R-S-Cysteinylglycine + H2O <=> S-Substituted L-cysteine + Glycine (R04951, EC 3.4.11.1, 3.4.11.2). Catalysed by leucyl aminopeptidase: NLK61_07830; aminopeptidase N: pepN.
* NADP+ => NADPH. 6-Phospho-D-gluconate + NADP+ <=> D-Ribulose 5-phosphate + CO2 + NADPH + H+ (R01528, EC 1.1.1.44). Catalysed by 6-phosphogluconate dehydrogenase: gnd (NLK61_03865).
* NADP+ => NADPH. beta-D-Glucose 6-phosphate + NADP+ <=> D-Glucono-1,5-lactone 6-phosphate + NADPH + H+ (R02736, EC 1.1.1.363, 1.1.1.49). Catalysed by glucose-6-phosphate 1-dehydrogenase: zwf (NLK61_03860), zwf (NLK61_19760).

## Modules complete in this genome
* Glutathione biosynthesis, glutamate => glutathione (M00118)
